# Motor proteins - Corvus cornix (hooded crow)
KEGG pathway ccw04814
Organism: Corvus cornix (hooded crow) (Eukaryotes > Animals > Birds > Passeriformes)
Projected from a reference pathway through KEGG orthologs, so not all of it need apply to this organism.
Class: Cellular Processes > Cell motility

Genes:
- DYNC1H1 (104688833): cytoplasmic dynein 1 heavy chain 1 [K10413]
- DYNC2H1 (104690111): cytoplasmic dynein 2 heavy chain 1 isoform X1 [K10414]
- DYNC1I2 (104693881): cytoplasmic dynein 1 intermediate chain 2 isoform X1 [K10415]
- DYNC1I1 (104689331): cytoplasmic dynein 1 intermediate chain 1 isoform X1 [K10415]
- DYNC1LI2 (104687406): cytoplasmic dynein 1 light intermediate chain 2 [K10416]
- DYNC1LI1 (104689291): cytoplasmic dynein 1 light intermediate chain 1 [K10416]
- DYNC2LI1 (104685680): cytoplasmic dynein 2 light intermediate chain 1 isoform X3 [K10417]
- 104688542: LOW QUALITY PROTEIN: dynein light chain 1, cytoplasmic [K10418]
- 104688543: dynein light chain 1, cytoplasmic [K10418]
- DYNLL2 (104690978): dynein light chain 2, cytoplasmic isoform X1 [K10418]
- DYNLRB1 (104683786): dynein light chain roadblock-type 1 [K10419]
- DYNLT3 (104686219): dynein light chain Tctex-type 3 [K10420]
- DYNLT1 (104689821): dynein light chain Tctex-type 1 [K10420]
- DYNLT2 (109950936): dynein light chain Tctex-type protein 2 [K25419]
- DYNLT4 (104695253): dynein light chain Tctex-type 4 [K25420]
- DYNLT5 (109145967): dynein light chain Tctex-type 5 isoform X1 [K25421]
- DNAH10 (104688731): dynein heavy chain 10, axonemal isoform X1 [K10408]
- DNAH5 (104689860): dynein heavy chain 5, axonemal [K10408]
- DNAH12 (104683271): dynein heavy chain 12, axonemal isoform X1 [K10408]
- DNAH8 (104684486): dynein heavy chain 8, axonemal [K10408]
- DNAH9 (104695673): LOW QUALITY PROTEIN: dynein heavy chain 9, axonemal [K10408]
- DNAH11 (104689319): LOW QUALITY PROTEIN: dynein heavy chain 11, axonemal [K10408]
- 104685832: dynein heavy chain 5, axonemal-like [K10408]
- DNAH3 (104684871): dynein heavy chain 3, axonemal isoform X1 [K10408]
- DNAH1 (104683244): dynein heavy chain 1, axonemal [K10408]
- DNAH17 (104698204): LOW QUALITY PROTEIN: dynein heavy chain 17, axonemal [K10408]
- DNAI1 (104686730): dynein intermediate chain 1, axonemal isoform X1 [K10409]
- DNAI2 (104696019): dynein intermediate chain 2, axonemal [K11143]
- DNAI3 (104695310): dynein intermediate chain 3, axonemal isoform X4 [K24722]
- DNAI4 (104695128): dynein intermediate chain 4, axonemal isoform X1 [K24723]
- DNAL1 (104683222): dynein light chain 1, axonemal isoform X1 [K10411]
- DNAL4 (104696328): dynein light chain 4, axonemal [K10412]
- DCTN3 (104686556): dynactin subunit 3 [K10425]
- DCTN4 (104689569): dynactin subunit 4 isoform X1 [K10426]
- DCTN5 (104684732): dynactin subunit 5 [K10427]
- DCTN6 (104696836): dynactin subunit 6 [K10428]
- ACTR1A (104695637): alpha-centractin [K16575]
- ACTR10 (104688978): actin-related protein 10 [K16576]
- CAPZA2 (104698289): F-actin-capping protein subunit alpha-2 isoform X2 [K10364]
- CAPZA1 (104692492): F-actin-capping protein subunit alpha-1 [K10364]
- CAPZB (104697565): F-actin-capping protein subunit beta isoform X1 [K10365]
- BICDL1 (104688753): BICD family-like cargo adapter 1 [K16756]
- HOOK3 (104689743): protein Hook homolog 3 isoform X1 [K16536]
- 104688184: tubulin alpha-3 chain [K07374]
- 104693949: LOW QUALITY PROTEIN: tubulin alpha-4A chain [K07374]
- TUBA8 (104692253): tubulin alpha-8 chain [K07374]
- 104692452: tubulin alpha-8 chain [K07374]
- TUBAL3 (104695968): tubulin alpha chain-like 3 [K07374]
- 120410287: tubulin alpha-5 chain [K07374]
- TUBB6 (104687268): tubulin beta-6 chain [K07375]
- TUBB1 (104687625): tubulin beta-1 chain isoform X1 [K07375]
- TUBB3 (104691940): tubulin beta-3 chain [K07375]
- 104688225: LOW QUALITY PROTEIN: tubulin beta-2 chain [K07375]
- TUBB4B (120409623): tubulin beta-4B chain [K07375]
- TUBG1 (104697819): tubulin gamma-1 chain [K10389]
- TUBD1 (104691003): tubulin delta chain isoform X2 [K10390]
- TUBE1 (104694079): tubulin epsilon chain isoform X1 [K10391]
- KIF5B (104686530): LOW QUALITY PROTEIN: kinesin-1 heavy chain [K10396; EC 5.6.1.3]
- KIF5C (104694225): kinesin heavy chain [K10396; EC 5.6.1.3]
- KLC1 (104686847): kinesin light chain 1 isoform X1 [K10407]
- KLC4 (104696646): kinesin light chain 4 isoform X1 [K10407]
- KIF3A (104697995): kinesin-like protein KIF3A isoform X1 [K10394]
- KIF3B (104687712): kinesin-like protein KIF3B [K20196]
- KIFAP3 (104695458): kinesin-associated protein 3 isoform X1 [K25388]
- KIF3C (104683132): kinesin-like protein KIF3C [K20197]
- KIF17 (104698576): LOW QUALITY PROTEIN: kinesin-like protein KIF17 [K20198]
- KIF1B (104693344): kinesin-like protein KIF1B isoform X1 [K10392]
- KIF1C (120412130): kinesin-like protein KIF1C isoform X1 [K10392]
- KIF13B (104696894): kinesin-like protein KIF13B isoform X1 [K17914]
- KIF13A (104691428): kinesin-like protein KIF13A isoform X1 [K17914]
- KIF14 (104695405): kinesin-like protein KIF14 [K17915]
- KIF16B (104691540): kinesin-like protein KIF16B isoform X5 [K17916]
- STARD9 (104688256): stAR-related lipid transfer protein 9 isoform X1 [K16491]
- KIF4A (104691346): chromosome-associated kinesin KIF4A [K10395]
- KIF7 (104684093): LOW QUALITY PROTEIN: kinesin-like protein KIF7 [K18806]
- KIF21A (104686856): kinesin-like protein KIF21A isoform X7 [K24185]
- KIF21B (104692567): kinesin-like protein KIF21B isoform X1 [K24185]
- KIF27 (104691998): kinesin-like protein KIF27 isoform X1 [K24186]
- KIF11 (104696243): kinesin-like protein KIF11 [K10398]
- KIF20A (104689511): kinesin-like protein KIF20A [K10402]
- 104690379: kinesin-like protein KIF20A [K10402]
- KIF20B (104696377): kinesin-like protein KIF20B isoform X1 [K10402]
- KIF23 (104684062): LOW QUALITY PROTEIN: kinesin-like protein KIF23 [K17387]
- CENPE (104697287): LOW QUALITY PROTEIN: centromere-associated protein E [K11498]
- KIF18B (104698534): LOW QUALITY PROTEIN: kinesin-like protein KIF18B [K26156]
- KIF9 (104686489): LOW QUALITY PROTEIN: kinesin-like protein KIF9 [K10397]
- KIF6 (104684490): kinesin-like protein KIF6 isoform X1 [K10397]
- KIF26A (104688886): LOW QUALITY PROTEIN: kinesin-like protein KIF26A [K10404]
- KIF26B (104684479): kinesin-like protein KIF26B [K10404]
- KIF12 (109145008): kinesin-like protein KIF12 isoform X1 [K10399]
- KIF15 (104688975): kinesin-like protein KIF15 [K10400]
- KIF24 (104686546): kinesin-like protein KIF24 isoform X1 [K10393]
- KIF2A (104686691): kinesin-like protein KIF2A isoform X1 [K10393]
- KIF2C (104695541): LOW QUALITY PROTEIN: kinesin-like protein KIF2C [K10393]
- KIFC3 (104691889): kinesin-like protein KIFC3 isoform X1 [K10406]
- KIF25 (104684334): kinesin-like protein KIF25 isoform X1 [K18627]
- MYO1H (104688658): unconventional myosin-Ih isoform X1 [K10356]
- MYO1C (104691073): LOW QUALITY PROTEIN: unconventional myosin-Ic [K10356]
- MYO1B (104693740): unconventional myosin-Ib isoform X1 [K10356]
- MYO1E (104683823): unconventional myosin-Ie isoform X3 [K10356]
- MYO1F (104697025): unconventional myosin-If [K10356]
- MYO1D (104698540): unconventional myosin-Id [K10356]
- MYO3B (104693888): myosin-IIIb isoform X1 [K08834; EC 2.7.11.1]
- MYO3A (104689234): myosin-IIIa isoform X1 [K08834; EC 2.7.11.1]
- MYO5B (104686725): unconventional myosin-Vb isoform X1 [K10357]
- MYO5A (104684111): unconventional myosin-Va isoform X1 [K10357]
- MYO5C (104684109): unconventional myosin-Vc isoform X1 [K10357]
- MYO6 (104692909): unconventional myosin-VI isoform X1 [K10358]
- MYO7A (104690287): unconventional myosin-VIIa isoform X1 [K10359]
- MYO7B (104683665): unconventional myosin-VIIb isoform X2 [K21868]
- MYO9B (104696984): unconventional myosin-IXb isoform X12 [K10360]
- MYO9A (104697505): unconventional myosin-IXa isoform X1 [K10360]
- MYO10 (104689852): unconventional myosin-X [K12559]
- 104693937: unconventional myosin-X-like isoform X1 [K12559]
- MYO15B (104694319): myosin XVB [K10361]
- MYO15A (104685018): LOW QUALITY PROTEIN: unconventional myosin-XV [K10361]
- MYO16 (104686127): unconventional myosin-XVI isoform X1 [K17481]
- MYO18A (104691188): unconventional myosin-XVIIIa isoform X1 [K10362]
- MYO18B (104688798): LOW QUALITY PROTEIN: unconventional myosin-XVIIIb [K10362]
- MYO19 (104690992): unconventional myosin-XIX isoform X1 [K25838]
- 104695638: myosin-3-like isoform X2 [K24220]
- 104695635: myosin-1B [K24220]
- MYH7B (104687777): myosin-7B isoform X1 [K24220]
- MYH15 (104687006): myosin-15 [K24220]
- 104695633: myosin-13 [K24220]
- 104687376: myosin heavy chain, skeletal muscle, adult [K24220]
- 104695679: myosin heavy chain, skeletal muscle, adult-like [K24220]
- 104695682: myosin-1B-like isoform X1 [K24220]
- 120410960: LOW QUALITY PROTEIN: myosin heavy chain, skeletal muscle, adult-like [K24220]
- 104685921: LOW QUALITY PROTEIN: myosin-6-like [K17751]
- 104685869: myosin-7 [K17751]
- MYH11 (104684897): myosin-11 isoform X1 [K10352]
- MYH10 (104695627): myosin-10 isoform X1 [K10352]
- MYH9 (104696276): myosin-9 [K10352]
- MYL1 (104694537): myosin light chain 1/3, skeletal muscle isoform isoform X1 [K05738]
- MYL3 (104686379): myosin light chain 3 [K12749]
- 104698635: myosin light chain, embryonic [K12750]
- MYL2 (104688679): LOW QUALITY PROTEIN: myosin regulatory light chain 2, ventricular/cardiac muscle isoform [K10351]
- MYL9 (104698028): myosin regulatory light polypeptide 9 [K12755]
- MYL10 (104691114): myosin regulatory light chain 10 isoform X1 [K12756]
- 104687298: myosin regulatory light chain 2, smooth muscle minor isoform isoform X1 [K12757]
- 120409655: myosin regulatory light chain 2, smooth muscle minor isoform-like [K12757]
- ACTA1 (104684304): actin, alpha skeletal muscle [K10354]
- ACTA2 (104696526): actin, aortic smooth muscle [K12313]
- ACTC1 (104684380): actin, alpha cardiac muscle 1 [K12314]
- ACTG2 (104683753): actin, gamma-enteric smooth muscle [K12315]
- ACTB (104684799): actin, cytoplasmic 1 [K05692]
- ACTG1 (120410965): LOW QUALITY PROTEIN: actin, cytoplasmic 2 [K05692]
- TNNC1 (104683235): troponin C, slow skeletal and cardiac muscles [K05865]
- TNNI1 (104692460): troponin I, slow skeletal muscle isoform X3 [K10371]
- TNNC2 (104687725): troponin C, skeletal muscle isoform X1 [K12042]
- TNNI2 (104687956): troponin I, fast skeletal muscle [K12043]
- TNNT3 (104687970): troponin T, fast skeletal muscle isoform X1 [K12046]
- TNNT2 (104692574): troponin T, cardiac muscle isoform X1 [K12045]
- TPM1 (104683797): tropomyosin alpha-1 chain isoform X1 [K10373]
- TPM2 (104686583): tropomyosin beta chain isoform X3 [K10374]
- TPM4 (104697355): tropomyosin alpha-4 chain isoform X2 [K10375]
